N(7)-methylguanine-tRNA biosynthesis in Legionella oakridgensis ATCC 33761 = DSM 21215

Class: tRNA modification. Proteins placed by automatic annotation (unreviewed entries).

Member: tRNA (guanine(46)-N(7))-methyltransferase (EC 2.1.1.33). Genes: trmB (Loa_00798, W0BCF6)
  guanosine(46) in tRNA + S-adenosyl-L-methionine = N(7)-methylguanosine(46) in tRNA + S-adenosyl-L-homocysteine [RHEA:42708]
